# Vesicle trafficking > retrograde trafficking > Coat protein I (COPI) coatomer machinery > coat protein complex > cargo adaptor F-subcomplex > subunit delta

Organism: Marchantia polymorpha
Source: MapMan bin assignment (MapMan store resource 538)

Genes assigned to this bin (1):
- mapoly0022s0045

Identifier: 22.2.1.1.4.3
Parent bin: Vesicle trafficking > retrograde trafficking > Coat protein I (COPI) coatomer machinery > coat protein complex > cargo adaptor F-subcomplex
